L-arginine biosynthesis in Colletotrichum incanum

Class: Amino-acid biosynthesis. Proteins placed by automatic annotation (unreviewed entries).

Sub-pathway: L-arginine from L-ornithine and carbamoyl phosphate
Step 3 of 3: argininosuccinate lyase (EC 4.3.2.1). Genes: CI238_02198 (A0A162PCH7)
  2-(N(omega)-L-arginino)succinate = fumarate + L-arginine [RHEA:24020]

Sub-pathway: N(2)-acetyl-L-ornithine from L-glutamate
Step 1 of 4: amino-acid N-acetyltransferase (EC 2.3.1.1). Genes: CI238_05698 (A0A166ZMH3)
  L-glutamate + acetyl-CoA = N-acetyl-L-glutamate + CoA + H(+) [RHEA:24292]
Step 1 of 4: amino-acid N-acetyltransferase (EC 2.3.1.1); glutamate N-acetyltransferase (EC 2.3.1.35). Genes: CI238_03219 (A0A162P6C9)
  L-glutamate + acetyl-CoA = N-acetyl-L-glutamate + CoA + H(+) [RHEA:24292]
  N(2)-acetyl-L-ornithine + L-glutamate = N-acetyl-L-glutamate + L-ornithine [RHEA:15349]

Not placed at a step:
Other members. Genes: CI238_01840 (A0A161W9V8), CI238_07737 (A0A162NF49)
